A KEGG organism pathway
Organism: Siccibacter colletis (Prokaryotes > Bacteria > Enterobacteria > Siccibacter)
The steps and any description are KEGG's general ones. This genome's genes are matched to them by orthology.

Interactions and regulation (reference wiring, genes placed by orthology)
qseE activates glrR by phosphorylation.
luxS is linked to R-THMF (relation type not given).
KFZ77_10595 [rpfF] is linked to pdeR via cis-2-Dodecenoic acid.
crp induces expression of zur.

Genes
luxS (KFZ77_15135): S-ribosylhomocysteine lyase [K07173; EC 4.4.1.21]
hfq (KFZ77_17290): RNA chaperone Hfq [K03666]
KFZ77_10710: anthranilate synthase component 1 [K01657; EC 4.1.3.27]
aroG (KFZ77_05820): 3-deoxy-7-phosphoheptulonate synthase AroG [K01626; EC 2.5.1.54]
KFZ77_08095: 3-deoxy-7-phosphoheptulonate synthase [K01626; EC 2.5.1.54]
aroF (KFZ77_14705): 3-deoxy-7-phosphoheptulonate synthase AroF [K01626; EC 2.5.1.54]
qseE (KFZ77_14470): two component system sensor histidine kinase QseE/GlrK [K07711; EC 2.7.13.3]
glrR (KFZ77_14460): two-component system response regulator GlrR [K07715]
flhD (KFZ77_11910): flagellar transcriptional regulator FlhD [K02403]
flhC (KFZ77_11905): flagellar transcriptional regulator FlhC [K02402]
kdpE (KFZ77_05590): two-component system response regulator KdpE [K07667]
sdiA (KFZ77_12050): transcriptional regulator SdiA [K07782]
KFZ77_15325: ABC transporter substrate-binding protein [K02055]
KFZ77_15330: ABC transporter permease [K02053]
KFZ77_15335: ABC transporter permease subunit [K02053]
KFZ77_15340: ABC transporter ATP-binding protein [K02052]
KFZ77_01145: branched-chain amino acid ABC transporter substrate-binding protein [K01999]
livK (KFZ77_01160): high-affinity branched-chain amino acid ABC transporter substrate-binding protein LivK [K01999]
livH (KFZ77_01165): high-affinity branched-chain amino acid ABC transporter permease LivH [K01997]
KFZ77_01170: high-affinity branched-chain amino acid ABC transporter permease LivM [K01998]
livG (KFZ77_01175): high-affinity branched-chain amino acid ABC transporter ATP-binding protein LivG [K01995]
livF (KFZ77_01180): high-affinity branched-chain amino acid ABC transporter ATP-binding protein LivF [K01996]
rcsA (KFZ77_12190): transcriptional regulator RcsA [K07781]
KFZ77_10595: crotonase/enoyl-CoA hydratase family protein [K13816]
pdeR (KFZ77_10590): cyclic di-GMP phosphodiesterase [K14051; EC 3.1.4.52]
fadD (KFZ77_11230): long-chain-fatty-acid--CoA ligase FadD [K01897; EC 6.2.1.3]
crp (KFZ77_01545): cAMP-activated global transcriptional regulator CRP [K10914]
zur (KFZ77_17705): zinc uptake transcriptional repressor Zur [K09823]
ribA (KFZ77_10640): GTP cyclohydrolase II [K01497; EC 3.5.4.25]
ribD (KFZ77_04470): bifunctional diaminohydroxyphosphoribosylaminopyrimidine deaminase/5-amino-6-(5-phosphoribosylamino)uracil reductase RibD [K11752; EC 3.5.4.26, 1.1.1.193]
KFZ77_05100: DMT family transporter [K09936]
KFZ77_05105: DMT family transporter [K09936]
KFZ77_09670: DMT family transporter [K09936]
KFZ77_09940: efflux transporter outer membrane subunit [K18139]
KFZ77_06865: oligopeptide ABC transporter substrate-binding protein OppA [K15580]
KFZ77_10030: oligopeptide ABC transporter substrate-binding protein OppA [K15580]
oppA (KFZ77_10825): oligopeptide ABC transporter substrate-binding protein OppA [K15580]
oppB (KFZ77_10820): oligopeptide ABC transporter permease OppB [K15581]
oppC (KFZ77_10815): oligopeptide ABC transporter permease OppC [K15582]
KFZ77_10810: ABC transporter ATP-binding protein [K15583]
oppF (KFZ77_10805): murein tripeptide/oligopeptide ABC transporter ATP-binding protein OppF [K10823]
KFZ77_09620: ABC transporter substrate-binding protein [K02035]
KFZ77_12945: ABC transporter substrate-binding protein [K02035]
KFZ77_12940: ABC transporter permease [K02033]
KFZ77_09625: ABC transporter permease [K02034]
KFZ77_12935: ABC transporter permease [K02034]
KFZ77_09655: ABC transporter ATP-binding protein [K02031]
KFZ77_12930: ABC transporter ATP-binding protein [K02031]
KFZ77_12925: ABC transporter ATP-binding protein [K02032]
yidC (KFZ77_19395): membrane protein insertase YidC [K03217]
secE (KFZ77_18055): preprotein translocase subunit SecE [K03073]
secG (KFZ77_02340): preprotein translocase subunit SecG [K03075]
secY (KFZ77_01765): preprotein translocase subunit SecY [K03076]
yajC (KFZ77_04440): preprotein translocase subunit YajC [K03210]
secA (KFZ77_03545): preprotein translocase subunit SecA [K03070; EC 7.4.2.8]
ftsY (KFZ77_01125): signal recognition particle-docking protein FtsY [K03110]
secB (KFZ77_18355): protein-export chaperone SecB [K03071]
ffh (KFZ77_14745): signal recognition particle protein [K03106; EC 3.6.5.4]

This pathway is Quorum sensing - Siccibacter colletis.
KEGG pathway scol02024
Class: Cellular Processes > Cellular community - prokaryotes
